Organism: Buchnera aphidicola BCc. Proteins placed by automatic annotation (unreviewed entries).

Member: enoyl-[acyl-carrier-protein] reductase (NADH) (EC 1.3.1.9). Genes: fabI (BCc_167, Q057R0)
  a 2,3-saturated acyl-[ACP] + NAD(+) = a (2E)-enoyl-[ACP] + NADH + H(+) [RHEA:10240]
Member: beta-ketoacyl-[acyl-carrier-protein] synthase I (EC 2.3.1.41). Genes: fabB (BCc_056, Q058B5)
  a fatty acyl-[ACP] + malonyl-[ACP] + H(+) = a 3-oxoacyl-[ACP] + holo-[ACP] + CO2 [RHEA:22836]
  (3Z)-decenoyl-[ACP] + malonyl-[ACP] + H(+) = 3-oxo-(5Z)-dodecenoyl-[ACP] + holo-[ACP] + CO2 [RHEA:54940]
Member: [acyl-carrier-protein] S-malonyltransferase (EC 2.3.1.39). Genes: fabD (BCc_216, Q057L4)
  holo-[ACP] + malonyl-CoA = malonyl-[ACP] + CoA [RHEA:41792]

Pathway: fatty acid biosynthesis (lipid metabolism) in Buchnera aphidicola BCc.
